Amino sugar and nucleotide sugar metabolism - Sulfitobacter alexandrii
KEGG pathway suam00520
Organism: Sulfitobacter alexandrii (Prokaryotes > Bacteria > Alphaproteobacteria > Sulfitobacter)
Derived from the reference map by orthology, which does not show that the pathway is active here.
Class: Metabolism > Glycan biosynthesis and metabolism

[UDP-MurNAc biosynthesis, Fru-6P => UDP-MurNAc (module M00995, complete in this genome)]
(1) D-Fructose 6-phosphate => D-Glucosamine 6-phosphate. L-Glutamine + D-Fructose 6-phosphate <=> L-Glutamate + D-Glucosamine 6-phosphate (R00768, EC 2.6.1.16). Catalysed by glutamine---fructose-6-phosphate transaminase (isomerizing): BOO69_06500.
(2) D-Glucosamine 6-phosphate <=> alpha-D-Glucosamine 1-phosphate. alpha-D-Glucosamine 1-phosphate <=> D-Glucosamine 6-phosphate (R02060, EC 5.4.2.10). Catalysed by phosphoglucosamine mutase: BOO69_06010.
(3) alpha-D-Glucosamine 1-phosphate => N-Acetyl-alpha-D-glucosamine 1-phosphate. Acetyl-CoA + alpha-D-Glucosamine 1-phosphate <=> CoA + N-Acetyl-alpha-D-glucosamine 1-phosphate (R05332, EC 2.3.1.157). Catalysed by bifunctional UDP-N-acetylglucosamine pyrophosphorylase / glucosamine-1-phosphate N-acetyltransferase: BOO69_06505.
(4) N-Acetyl-alpha-D-glucosamine 1-phosphate => UDP-N-acetyl-alpha-D-glucosamine. UTP + N-Acetyl-alpha-D-glucosamine 1-phosphate <=> Diphosphate + UDP-N-acetyl-alpha-D-glucosamine (R00416, EC 2.7.7.23). Catalysed by bifunctional UDP-N-acetylglucosamine pyrophosphorylase / glucosamine-1-phosphate N-acetyltransferase: BOO69_06505.
(5) UDP-N-acetyl-alpha-D-glucosamine => UDP-N-acetyl-3-(1-carboxyvinyl)-D-glucosamine. Phosphoenolpyruvate + UDP-N-acetyl-alpha-D-glucosamine <=> UDP-N-acetyl-3-(1-carboxyvinyl)-D-glucosamine + Orthophosphate (R00660, EC 2.5.1.7). Catalysed by UDP-N-acetylglucosamine 1-carboxyvinyltransferase: BOO69_14870.
(6) UDP-N-acetyl-3-(1-carboxyvinyl)-D-glucosamine => UDP-N-acetylmuramate. UDP-N-acetylmuramate + NAD+ <=> UDP-N-acetyl-3-(1-carboxyvinyl)-D-glucosamine + NADH + H+ (R03191, EC 1.3.1.98). Catalysed by UDP-N-acetylmuramate dehydrogenase: BOO69_06225. Alternatively: UDP-N-acetylmuramate + NADP+ <=> UDP-N-acetyl-3-(1-carboxyvinyl)-D-glucosamine + NADPH + H+ (R03192, EC 1.3.1.98). Catalysed by UDP-N-acetylmuramate dehydrogenase: BOO69_06225.

[GDP-Man biosynthesis, Fru-6P => GDP-Man (module M01000, complete in this genome)]
(1) D-Fructose 6-phosphate <=> D-Mannose 6-phosphate. D-Mannose 6-phosphate <=> D-Fructose 6-phosphate (R00772, EC 5.3.1.8). Catalysed by mannose-1-phosphate guanylyltransferase / mannose-6-phosphate isomerase: BOO69_17660.
(2) D-Mannose 6-phosphate <=> D-Mannose 1-phosphate (R01818, EC 5.4.2.8). Catalysed by phosphomannomutase / phosphoglucomutase: BOO69_03535.
(3) D-Mannose 1-phosphate <=> GDP-mannose. GTP + D-Mannose 1-phosphate <=> Diphosphate + GDP-mannose (R00885, EC 2.7.7.13). Catalysed by mannose-1-phosphate guanylyltransferase / mannose-6-phosphate isomerase: BOO69_17660.

[UDP-GlcA/GalA biosynthesis, UDP-Glc => UDP-GlcA => UDP-GalA (module M00999, complete in this genome)]
(1) UDP-glucose => UDP-glucuronate. UDP-glucose + H2O + 2 NAD+ <=> UDP-glucuronate + 2 NADH + 2 H+ (R00286, EC 1.1.1.22). Catalysed by UDPglucose 6-dehydrogenase: BOO69_14670.
(2) UDP-glucuronate <=> UDP-D-galacturonate (R01385, EC 5.1.3.6). Catalysed by UDP-glucuronate 4-epimerase: BOO69_14460.

[UDP-MurNAc biosynthesis, anhMurNAc => UDP-MurNAc (module M00996, partly present)]
(1) 1,6-Anhydro-N-acetyl-beta-muramate => N-Acetylmuramic acid 6-phosphate. ATP + 1,6-Anhydro-N-acetyl-beta-muramate + H2O <=> ADP + N-Acetylmuramic acid 6-phosphate (R12755, EC 2.7.1.170). Catalysed by anhydro-N-acetylmuramic acid kinase: BOO69_10145.
(2) N-Acetylmuramic acid 6-phosphate => N-Acetylmuramate. Reaction R11785. No gene is listed for this step.
(3) N-Acetylmuramate => N-Acetylmuramic acid alpha-1-phosphate. N-Acetylmuramate + ATP <=> N-Acetylmuramic acid alpha-1-phosphate + ADP (R11024, EC 2.7.1.221). Catalysed by N-acetylmuramate 1-kinase: BOO69_12440, BOO69_17895.
(4) N-Acetylmuramic acid alpha-1-phosphate => UDP-N-acetylmuramate. N-Acetylmuramic acid alpha-1-phosphate + UTP <=> UDP-N-acetylmuramate + Diphosphate (R11025, EC 2.7.7.99). Catalysed by N-acetyl-alpha-D-muramate 1-phosphate uridylyltransferase: BOO69_17900.

[UDP-Glc biosynthesis, Glc => UDP-Glc (module M00549, partly present)]
(1) alpha-D-Glucose => alpha-D-Glucose 6-phosphate. Reaction R01786 or R02189. No gene is listed for this step.
(2) alpha-D-Glucose 6-phosphate <=> D-Glucose 1-phosphate. D-Glucose 1-phosphate <=> alpha-D-Glucose 6-phosphate (R00959, EC 5.4.2.2). Catalysed by phosphoglucomutase: BOO69_14510; phosphomannomutase / phosphoglucomutase: BOO69_03535.
(3) D-Glucose 1-phosphate <=> UDP-glucose. UTP + D-Glucose 1-phosphate <=> Diphosphate + UDP-glucose (R00289, EC 2.7.7.9). Catalysed by UTP--glucose-1-phosphate uridylyltransferase: BOO69_02550, BOO69_04670, BOO69_18430.

[Further reactions]
- UDP-glucose <=> UDP-alpha-D-galactose (R00291, EC 5.1.3.2). Catalysed by UDP-glucose 4-epimerase: BOO69_18120, BOO69_18435.
- N-Acetyl-D-glucosamine => N-Acetyl-alpha-D-glucosamine 1-phosphate. N-Acetyl-D-glucosamine + ATP <=> N-Acetyl-alpha-D-glucosamine 1-phosphate + ADP (R08968, EC 2.7.1.162, 2.7.1.-). Catalysed by N-acetylmuramate 1-kinase: BOO69_12440, BOO69_17895.
- D-Glucosamine => D-Glucosamine 6-phosphate. ATP + D-Glucosamine <=> ADP + D-Glucosamine 6-phosphate (R01961, EC 2.7.1.8). Catalysed by glucosamine kinase: BOO69_13865.
- Chitobiose => N-Acetyl-D-glucosamine. Chitobiose + H2O <=> 2 N-Acetyl-D-glucosamine (R00022, EC 3.2.1.52). Catalysed by beta-N-acetylhexosaminidase: BOO69_10245.
- alpha-D-Glucose 6-phosphate <=> beta-D-Fructose 6-phosphate (R02740, EC 5.3.1.9). Catalysed by glucose-6-phosphate isomerase: BOO69_07955.
- alpha-D-Glucose 6-phosphate <=> D-Fructose 6-phosphate (R13199, EC 5.3.1.9). Catalysed by glucose-6-phosphate isomerase: BOO69_07955.
- D-Glucose 1-phosphate => dTDP-glucose. dTTP + D-Glucose 1-phosphate <=> Diphosphate + dTDP-glucose (R02328, EC 2.7.7.24). Catalysed by glucose-1-phosphate thymidylyltransferase: BOO69_17665.
- D-Mannose => D-Mannose 6-phosphate. Protein N(pi)-phospho-L-histidine + D-Mannose <=> Protein histidine + D-Mannose 6-phosphate (R02630, EC 2.7.1.191). Catalysed by mannose PTS system EIIA component: BOO69_01775.
- D-Fructose => D-Fructose 6-phosphate. ATP + D-Fructose <=> ADP + D-Fructose 6-phosphate (R00760, EC 2.7.1.4). Catalysed by fructokinase: BOO69_14505.

[Modules complete in this genome]
- UDP-GlcNAc biosynthesis, prokaryotes, Fru-6P => UDP-GlcNAc (M00909)
- UDP-MurNAc biosynthesis, Fru-6P => UDP-MurNAc (M00995)
- UDP-GlcA/GalA biosynthesis, UDP-Glc => UDP-GlcA => UDP-GalA (M00999)
- GDP-Man biosynthesis, Fru-6P => GDP-Man (M01000)
